Multi-process regulation > ppGpp (hyperphosphorylated guanylate) signalling > bifunctional ppGpp synthetase and hydrolase (RSH)
Oryza sativa Kitaake, MapMan bin assignment (PLAZA 5.0)

Identifier: 27.13.2
Parent bin: Multi-process regulation > ppGpp (hyperphosphorylated guanylate) signalling

Genes assigned to this bin (3):
- OsKitaake07g227000
- OsKitaake08g176700
- OsKitaake09g116100
